# Protein homeostasis > ubiquitin-proteasome system > ubiquitin-fold protein conjugation > SUMO conjugation (sumoylation) > SUMO E3 ligase activities

Organism: Medicago truncatula
Source: MapMan bin assignment (PLAZA 5.0)

Protein homeostasis > ubiquitin-proteasome system > ubiquitin-fold protein conjugation > SUMO conjugation (sumoylation) > SUMO E3 ligase activities > E3 ligase (SIZ1) (2):
Medtr2g093730 Medtr4g060510

Protein homeostasis > ubiquitin-proteasome system > ubiquitin-fold protein conjugation > SUMO conjugation (sumoylation) > SUMO E3 ligase activities > E3 ligase (HPY2/NSE2) (1):
- Medtr2g078640

Identifier: 19.2.2.2.4
Parent bin: Protein homeostasis > ubiquitin-proteasome system > ubiquitin-fold protein conjugation > SUMO conjugation (sumoylation)
Child terms with annotated genes: Protein homeostasis > ubiquitin-proteasome system > ubiquitin-fold protein conjugation > SUMO conjugation (sumoylation) > SUMO E3 ligase activities > E3 ligase (SIZ1) (2); Protein homeostasis > ubiquitin-proteasome system > ubiquitin-fold protein conjugation > SUMO conjugation (sumoylation) > SUMO E3 ligase activities > E3 ligase (HPY2/NSE2) (1)
